Carbohydrate-active enzymes of one genome, by CAZy family (locus or protein name [GenBank protein]).
Glycoside Hydrolases (GH) in 78 proteins; GlycosylTransferases (GT) in 65 proteins; Polysaccharide Lyases (PL) in 3 proteins; Carbohydrate Esterases (CE) in 6 proteins; Carbohydrate-Binding Modules (CBM) in 10 proteins

GH1
  IE4803_CH04026 [AJC81175.1]
GH2
  IE4803_CH02505 [AJC79694.1]
  IE4803_CH04092 (LacZ) [AJC81241.1]
  IE4803_CH04432 [AJC81566.1]
GH3
  IE4803_CH01852 (NagZ) [AJC79063.1]
  IE4803_PA00266 [AJC81910.1]
  IE4803_PB00087 (Bgls-1) [AJC82147.1]
  IE4803_PC00526 (Bgls-2) [AJC83071.1]
GH4
  IE4803_PA00099 (Melα-1) [AJC81743.1]
  IE4803_PA00104 (Melα-2) [AJC81748.1]
GH5
  IE4803_CH00250 [AJC77512.1]
GH8
  IE4803_CH01542 [AJC78776.1]
GH10
  IE4803_CH03441 [AJC80608.1]
GH13
  IE4803_PA00009 (TreY) [AJC81654.1]
  IE4803_PD00181 (MalL) [AJC83381.1]
  IE4803_CH00727 (AglA) [AJC77975.1]
  IE4803_CH02313 (Tres-1) [AJC79506.1]
  IE4803_CH03319 [AJC80489.1]
  IE4803_CH03517 (Tres-2) [AJC80684.1]
  IE4803_PC00283 [AJC82829.1]
  IE4803_CH03518 (fragment) [AJC80685.1]
GH15
  IE4803_PC00492 [AJC83038.1]
GH19
  IE4803_CH01324 [AJC78561.1]
GH20
  IE4803_PA00356 [AJC82000.1]
  IE4803_CH04073 (fragment) [AJC81222.1]
GH23
  IE4803_CH01392 [AJC78627.1]
  IE4803_CH01822 [AJC79036.1]
  IE4803_CH03085 [AJC80263.1]
  IE4803_CH03090 [AJC80268.1]
GH24
  IE4803_CH01134 (fragment) [AJC78375.1]
GH25
  IE4803_CH01437 [AJC78671.1]
  IE4803_CH02299 [AJC79493.1]
  IE4803_CH03094 [AJC80272.1]
GH26
  IE4803_CH00078 [AJC77346.1]
GH28
  IE4803_PC00304 [AJC82850.1]
GH29
  IE4803_PC00312 [AJC82858.1]
  IE4803_PD00047 [AJC83252.1]
GH32
  IE4803_PD00528 [AJC83725.1]
  IE4803_PC00039 [AJC82586.1]
GH33
  neuraminidase [AJC83539.1]
GH38
  IE4803_PC00537 [AJC83082.1]
GH39
  IE4803_PD00055 [AJC83260.1]
GH42
  IE4803_CH02775 [AJC79963.1]
GH43+CBM91
  IE4803_CH02501 (XynB) [AJC79690.1]
GH51
  IE4803_PA00141 (AbfA) [AJC81785.1]
GH63
  IE4803_CH01074 [AJC78316.1]
GH77
  IE4803_PC00263 [AJC82809.1]
GH78
  IE4803_PD00043 [AJC83248.1]
GH88
  IE4803_PC00330 (UgL) [AJC82876.1]
GH91
  IE4803_PD00527 [AJC83724.1]
GH94
  IE4803_PA00357 [AJC82001.1]
GH102
  IE4803_CH00009 [AJC77285.1]
GH103
  IE4803_CH00138 [AJC77404.1]
  IE4803_CH03095 [AJC80273.1]
  IE4803_CH03938 [AJC81089.1]
  IE4803_CH04486 [AJC81619.1]
GH105
  IE4803_PC00305 [AJC82851.1]
GH127
  IE4803_CH04222 [AJC81359.1]
GH141
  IE4803_PD00380 [AJC83579.1]
GH144
  IE4803_CH04444 [AJC81578.1]
GH154
  IE4803_CH00081 [AJC77349.1]
  IE4803_PC00334 [AJC82880.1]
GH176
  IE4803_CH01272 [AJC78511.1]
GHnc
  IE4803_CH00592 [AJC77844.1]
  IE4803_CH00705 (fragment) [AJC77953.1]
  IE4803_CH02721 (fragment) [AJC79910.1]
  IE4803_CH03459 [AJC80626.1]
  IE4803_CH02720 [AJC79909.1]
GHnc+GH13
  IE4803_PC00284 (GlgE) [AJC82830.1]
GT1
  IE4803_PA00036 [AJC81681.1]
  IE4803_PA00038 [AJC81683.1]
  IE4803_CH03454 (fragment) [AJC80621.1]
  IE4803_CH03455 (fragment) [AJC80622.1]
GT2
  IE4803_CH03444 [AJC80611.1]
  IE4803_CH03446 [AJC80613.1]
  IE4803_CH03447 [AJC80614.1]
  IE4803_CH03452 [AJC80619.1]
  IE4803_PB00427 (NodC) [AJC82472.1]
  IE4803_CH00076 [AJC77344.1]
  IE4803_CH00296 [AJC77556.1]
  IE4803_CH00629 [AJC77879.1]
  IE4803_CH00791 [AJC78037.1]
  IE4803_CH01132 [AJC78373.1]
  IE4803_CH01362 [AJC78598.1]
  IE4803_CH01540 [AJC78774.1]
  IE4803_CH02889 [AJC80075.1]
  IE4803_CH03425 [AJC80592.1]
  IE4803_CH03427 [AJC80594.1]
  IE4803_CH03429 [AJC80596.1]
  IE4803_CH03450 [AJC80617.1]
  IE4803_CH03451 [AJC80618.1]
  IE4803_PA00301 [AJC81945.1]
  IE4803_PD00377 [AJC83576.1]
GT2+CEnc
  IE4803_CH03426 [AJC80593.1]
GT4
  IE4803_CH00790 [AJC78036.1]
  IE4803_CH01271 [AJC78510.1]
  IE4803_CH01556 [AJC78789.1]
  IE4803_CH03199 (LpcC) [AJC80373.1]
  IE4803_CH03329 [AJC80499.1]
  IE4803_CH03442 [AJC80609.1]
  IE4803_CH03445 (WcaL) [AJC80612.1]
  IE4803_CH04435 [AJC81569.1]
  IE4803_PA00037 [AJC81682.1]
  IE4803_PA00060 [AJC81705.1]
  IE4803_PD00376 [AJC83575.1]
  IE4803_CH04433 [AJC81567.1]
  IE4803_PD00367 [AJC83566.1]
  IE4803_PD00375 [AJC83574.1]
GT5
  IE4803_CH03975 (GlgA) [AJC81125.1]
GT8
  IE4803_CH03820 [AJC80974.1]
  IE4803_CH03215 [AJC80388.1]
GT19
  IE4803_CH01981 (LpxB) [AJC79182.1]
GT20
  IE4803_CH00514 (OtsA) [AJC77769.1]
GT25
  IE4803_CH02877 [AJC80063.1]
GT26
  IE4803_CH00720 [AJC77968.1]
  IE4803_PD00382 [AJC83581.1]
GT28
  IE4803_CH03072 (MurG) [AJC80251.1]
GT30
  IE4803_CH00854 [AJC78099.1]
GT35
  IE4803_CH03972 (GlgP) [AJC81122.1]
GT41
  IE4803_CH00696 [AJC77944.1]
GT51
  IE4803_CH00163 [AJC77428.1]
  IE4803_CH01151 [AJC78392.1]
  IE4803_CH01302 [AJC78539.1]
  IE4803_CH01652 (MrcA) [AJC78878.1]
  IE4803_CH04398 (MtgA) [AJC81532.1]
  IE4803_PA00010 [AJC81655.1]
GT83
  IE4803_CH01360 [AJC78596.1]
  IE4803_CH01361 [AJC78597.1]
  IE4803_CH01363 [AJC78599.1]
GT84+GH189+GH94
  IE4803_CH04383 (NdvB) [AJC81517.1]
GT119
  IE4803_CH03073 (FtsW) [AJC80252.1]
GT121
  IE4803_PD00313 [AJC83512.1]
GTnc
  IE4803_PC00626 [AJC83171.1]
  IE4803_CH00882 [AJC78127.1]
PL3
  IE4803_PB00108 [AJC82165.1]
PL33
  IE4803_PC00327 [AJC82873.1]
PLnc
  IE4803_CH01926 [AJC79128.1]
CE4
  IE4803_CH03370 [AJC80540.1]
  IE4803_PB00428 (NodB) [AJC82473.1]
  IE4803_CH01469 (fragment) [AJC78703.1]
CE9
  IE4803_CH04423 (NagA) [AJC81557.1]
CE11
  IE4803_CH03063 (LpxC) [AJC80243.1]
CBM48+GH13
  IE4803_PC00264 (TreZ) [AJC82810.1]
  IE4803_CH03973 (Glgβ-1) [AJC81123.1]
  IE4803_CH03977 (Glgx-1) [AJC81127.1]
  IE4803_PA00163 (Glgx-2) [AJC81807.1]
  IE4803_PC00282 (Glgβ-2) [AJC82828.1]
  IE4803_CH03514 [AJC80681.1]
CBM50
  IE4803_CH01427 [AJC78662.1]
  IE4803_CH03931 [AJC81082.1]
CBM50+CBM50
  IE4803_CH01861 [AJC79072.1]

The entry described above is Rhizobium etli bv. phaseoli str. IE4803.